MapMan bin: Protein biosynthesis > ribosome biogenesis > rRNA biosynthesis > post-transcriptional rRNA modification > methylation
Species: Beta vulgaris
Database: MapMan bin assignment (PLAZA 5.0)
Identifier: 17.1.1.2.1
Parent bin: Protein biosynthesis > ribosome biogenesis > rRNA biosynthesis > post-transcriptional rRNA modification
Child terms with annotated genes: Protein biosynthesis > ribosome biogenesis > rRNA biosynthesis > post-transcriptional rRNA modification > methylation > rRNA adenosine dimethylase (DIM1A) (1); Protein biosynthesis > ribosome biogenesis > rRNA biosynthesis > post-transcriptional rRNA modification > methylation > rRNA adenosine dimethylase (DIM1B) (1); Protein biosynthesis > ribosome biogenesis > rRNA biosynthesis > post-transcriptional rRNA modification > methylation > rRNA adenosine dimethylase (PFC) (1); Protein biosynthesis > ribosome biogenesis > rRNA biosynthesis > post-transcriptional rRNA modification > methylation > rRNA guanosine methyltransferase (RID2/Bud23/WBSCR22) (1); Protein biosynthesis > ribosome biogenesis > rRNA biosynthesis > post-transcriptional rRNA modification > methylation > C/D small nucleolar ribonucleoprotein (snoRNP) rRNA methylation complex (7)

Protein biosynthesis > ribosome biogenesis > rRNA biosynthesis > post-transcriptional rRNA modification > methylation > rRNA adenosine dimethylase (DIM1A) (1):
EL10As5g23525

Protein biosynthesis > ribosome biogenesis > rRNA biosynthesis > post-transcriptional rRNA modification > methylation > rRNA adenosine dimethylase (DIM1B) (1):
EL10As8g23876

Protein biosynthesis > ribosome biogenesis > rRNA biosynthesis > post-transcriptional rRNA modification > methylation > rRNA adenosine dimethylase (PFC) (1):
EL10Ac1g00964

Protein biosynthesis > ribosome biogenesis > rRNA biosynthesis > post-transcriptional rRNA modification > methylation > rRNA guanosine methyltransferase (RID2/Bud23/WBSCR22) (1):
EL10Ac8g18319

Protein biosynthesis > ribosome biogenesis > rRNA biosynthesis > post-transcriptional rRNA modification > methylation > C/D small nucleolar ribonucleoprotein (snoRNP) rRNA methylation complex (7):
EL10Ac4g09229, EL10Ac8g18640, EL10Ac4g08778, EL10As4g23419, EL10Ac3g05445, EL10Ac4g10236, EL10Ac8g19379
